Clusters of the STRING functional association network
Organism: Streptomyces lincolnensis

Mixed, incl. LytR/CpsA/Psr regulator, C-terminal domain, and DNA geometric change: ANS66352.1, ANS66353.1, ANS66354.1, ANS67990.1, ANS68003.1
Protein of unknown function DUF881, and MerR transcriptional regulator: ANS63787.1, ANS63788.1, ANS63790.1, ANS63791.1, ANS63792.1
Peptidase M23, and DNA damage sensor activity: ANS66252.1, ANS66253.1, disA, radA, ANS68276.1
Mostly uncharacterized, incl. NfeD-like, C-terminal domain, and Band 7/stomatin-like, conserved site: ANS63381.1, ANS63383.1, ANS63384.1, ANS63478.1, ANS63481.1, ANS63482.1, ANS63483.1, ANS64283.1, ANS64284.1, ANS64285.1, ANS64286.1, ANS66056.1, ANS66057.1, ANS66172.1, ANS66173.1, ANS66174.1, ANS66175.1, ANS66176.1, ANS66177.1, ANS66178.1, ANS66179.1, ANS66180.1, ANS66181.1, ANS66182.1
Mostly uncharacterized, incl. Protein of unknown function DUF2993, and Protein of unknown function DUF3099: ANS63381.1, ANS63383.1, ANS63384.1, ANS66172.1, ANS66173.1, ANS66174.1, ANS66175.1, ANS66176.1, ANS66177.1, ANS66178.1, ANS66179.1, ANS66180.1, ANS66181.1, ANS66182.1
Mixed, incl. Translesion synthesis, and Glycine cleavage T-protein/YgfZ, C-terminal: ANS66172.1, ANS66173.1, ANS66174.1, ANS66175.1, ANS66176.1, ANS66177.1, ANS66178.1
Unfolded protein binding, and ATP-dependent peptidase activity: clpP, clpP-2, ANS63056.1, dnaJ, hrcA, clpX, clpP-4, clpP-5, ANS65478.1, ANS65524.1, ANS66061.1, groL, dnaK, grpE, dnaJ-2, ANS66795.1, clpB, ANS67013.1, groS, groL-2, ANS67612.1, lon, ANS67914.1, ANS68034.1, ftsH-2, dnaK-2
Mixed, incl. NfeD-like, C-terminal domain, and Band 7/stomatin-like, conserved site: ANS63478.1, ANS63481.1, ANS63482.1, ANS63483.1, ANS64283.1, ANS64284.1, ANS64285.1, ANS64286.1
Unfolded protein binding, and Clp protease: clpP, clpP-2, ANS63056.1, dnaJ, hrcA, clpX, clpP-4, clpP-5, ANS65524.1, ANS66061.1, groL, dnaK, grpE, dnaJ-2, ANS66795.1, clpB, ANS67013.1, groS, groL-2, ANS67612.1, dnaK-2
Mostly uncharacterized, incl. Arsenical pump ATPase, ArsA/GET3, and Methylglyoxal metabolic process: ANS64651.1, ANS64652.1, ANS64653.1, ANS64654.1, ANS64655.1, ANS64656.1, ANS64657.1, ANS64680.1, ANS64681.1, ANS64682.1, ANS64683.1, ANS64684.1, ANS64685.1, ANS65728.1, ANS65730.1, ANS66139.1, ANS66145.1, ANS66146.1, ANS66147.1, ANS66148.1, ANS66149.1, ANS66790.1, ANS66893.1, ANS66894.1, ANS66895.1, ANS66896.1, ANS66897.1, ANS66898.1, ANS66910.1, ANS67034.1, ANS67035.1, ANS67037.1, ANS67038.1, ANS67048.1, ANS67049.1, ANS67050.1, ANS67051.1, ANS67052.1, ANS68136.1, ANS68137.1, ANS68138.1, ANS68226.1, ANS68227.1
Mostly uncharacterized, incl. Arsenical pump ATPase, ArsA/GET3, and Methylglyoxal metabolic process: ANS64680.1, ANS64681.1, ANS64682.1, ANS64683.1, ANS64684.1, ANS64685.1, ANS65728.1, ANS65730.1, ANS66139.1, ANS66145.1, ANS66146.1, ANS66147.1, ANS66148.1, ANS66149.1, ANS66790.1, ANS66893.1, ANS66894.1, ANS66895.1, ANS66896.1, ANS66897.1, ANS66898.1, ANS66910.1, ANS67034.1, ANS67035.1, ANS67037.1, ANS67038.1, ANS67048.1, ANS67049.1, ANS67050.1, ANS67051.1, ANS67052.1, ANS68136.1, ANS68137.1, ANS68138.1, ANS68226.1, ANS68227.1
Mostly uncharacterized, incl. Arsenical pump ATPase, ArsA/GET3, and Methylglyoxal metabolic process: ANS64680.1, ANS64681.1, ANS64682.1, ANS64683.1, ANS64684.1, ANS64685.1, ANS65728.1, ANS65730.1, ANS66139.1, ANS66145.1, ANS66146.1, ANS66147.1, ANS66148.1, ANS66149.1, ANS66790.1, ANS66893.1, ANS66894.1, ANS66895.1, ANS66896.1, ANS66897.1, ANS66898.1, ANS66910.1, ANS67048.1, ANS67049.1, ANS67050.1, ANS67051.1, ANS67052.1, ANS68226.1, ANS68227.1
Mixed, incl. Arsenical pump ATPase, ArsA/GET3, and Methylglyoxal metabolic process: ANS64680.1, ANS64681.1, ANS64682.1, ANS64683.1, ANS64684.1, ANS64685.1, ANS65728.1, ANS65730.1, ANS66139.1, ANS66790.1, ANS66893.1, ANS66894.1, ANS66895.1, ANS66896.1, ANS66897.1, ANS66898.1, ANS66910.1, ANS67048.1, ANS67049.1, ANS67050.1, ANS67051.1, ANS67052.1, ANS68226.1, ANS68227.1
Mixed, incl. Arsenical pump ATPase, ArsA/GET3, and Methylglyoxal metabolic process: ANS66139.1, ANS66790.1, ANS66893.1, ANS66894.1, ANS66895.1, ANS66896.1, ANS66897.1, ANS66898.1, ANS66910.1, ANS67048.1, ANS67049.1, ANS67050.1, ANS67051.1, ANS67052.1, ANS68226.1, ANS68227.1
Mixed, incl. Arsenical pump ATPase, ArsA/GET3, and Methylglyoxal metabolic process: ANS66139.1, ANS66790.1, ANS66893.1, ANS66894.1, ANS66895.1, ANS66896.1, ANS66897.1, ANS66898.1, ANS66910.1, ANS68226.1, ANS68227.1
Mixed, incl. Arsenical pump ATPase, ArsA/GET3, and Endoribonuclease L-PSP/chorismate mutase-like: ANS66893.1, ANS66894.1, ANS66895.1, ANS66896.1, ANS66897.1, ANS66898.1
ATP-dependent protein folding chaperone, and DnaJ domain: ANS63056.1, dnaJ, hrcA, ANS65524.1, groL, dnaK, grpE, dnaJ-2, groS, groL-2, dnaK-2
Mixed, incl. 3-beta hydroxysteroid dehydrogenase/isomerase family, and Phospholipid/glycerol acyltransferase: ANS67048.1, ANS67049.1, ANS67050.1, ANS67051.1, ANS67052.1
Mixed, incl. Glucokinase ROK, and HSP20-like chaperone: ANS64680.1, ANS64681.1, ANS64682.1, ANS64683.1, ANS64684.1, ANS64685.1
De novo post-translational protein folding, and Heat shock protein 70 family: ANS63056.1, dnaK, grpE, dnaJ-2, groS, groL-2
Mixed, incl. Glycosaminoglycan binding, and Phosphotransferase enzyme family: ANS66145.1, ANS66146.1, ANS66147.1, ANS66148.1, ANS66149.1
Mixed, incl. Tetracyclin repressor-like, C-terminal domain 16, and Thioesterase-like superfamily: ANS67034.1, ANS67035.1, ANS67037.1, ANS67038.1, ANS68136.1, ANS68137.1, ANS68138.1
Mixed, incl. ABC-2 type transporter, and Methyltransferase type 12: ANS64652.1, ANS64653.1, ANS64654.1, ANS64655.1, ANS64656.1
Mixed, incl. Glycerophospholipid metabolism, and Vitamin B6 metabolism: ANS62750.1, ANS63794.1, ruvB, ruvA, ruvC, ANS63930.1, pdxT, pdxS, ANS63933.1, ANS63934.1, ANS63935.1, ANS63936.1, ANS63938.1, ANS64236.1, ANS64538.1, ANS65629.1, ANS65630.1, ANS65631.1, ANS65960.1, pdxH, ANS66070.1, ANS66287.1, ANS66402.1, ANS66403.1, ANS66404.1, ANS66405.1, ANS66478.1, ANS66479.1, ANS66480.1, ANS67356.1, whiB-3, ANS68281.1, ANS68282.1, ANS68389.1, ANS68486.1, ANS68487.1, ANS68489.1, ANS69090.1, ANS69091.1, ANS69344.1, ANS69345.1, ANS69346.1, ANS70102.1
Mixed, incl. Vitamin B6 metabolism, and Holliday junction helicase complex: ANS62750.1, ruvB, ruvA, ruvC, ANS63930.1, pdxT, pdxS, ANS63933.1, ANS63934.1, ANS63935.1, ANS63936.1, ANS63938.1, ANS64236.1, ANS64538.1, ANS65629.1, ANS65630.1, ANS65631.1, ANS65960.1, pdxH, ANS66070.1, ANS66287.1, ANS66402.1, ANS66403.1, ANS66404.1, ANS66405.1, ANS67356.1, whiB-3
Mixed, incl. Vitamin B6 metabolism, and Holliday junction helicase complex: ANS62750.1, ruvB, ruvA, ruvC, ANS63930.1, pdxT, pdxS, ANS63933.1, ANS63934.1, ANS63935.1, ANS63936.1, ANS63938.1, ANS65960.1, pdxH, ANS66070.1
Mixed, incl. Ubiquitin-like protein transferase activity, and Glycosyl transferase 4-like: ANS63933.1, ANS63934.1, ANS63935.1, ANS63936.1, ANS63938.1
Vitamin B6 metabolism: ANS62750.1, pdxT, pdxS, ANS65960.1, pdxH, ANS66070.1
Mixed, incl. Transcription factor WhiB, and SEC-C motif: ANS64236.1, ANS64538.1, ANS65629.1, ANS65630.1, ANS65631.1, ANS66287.1, ANS66402.1, ANS66403.1, ANS66404.1, ANS66405.1, ANS67356.1, whiB-3
Transcription factor WhiB, and Lysin motif: ANS64236.1, ANS64538.1, ANS66287.1, ANS67356.1, whiB-3
Mixed, incl. Glycerophospholipid metabolism, and Tubby-like, C-terminal: ANS63794.1, ANS66478.1, ANS66479.1, ANS66480.1, ANS68281.1, ANS68282.1, ANS68389.1, ANS68486.1, ANS68487.1, ANS68489.1, ANS69090.1, ANS69091.1, ANS69344.1, ANS69345.1, ANS69346.1, ANS70102.1
Phospholipid metabolism, and Phosphoesterase: ANS63794.1, ANS68281.1, ANS68389.1, ANS69090.1, ANS69091.1, ANS69345.1, ANS70102.1
Mixed, incl. Inositol biosynthetic process, and Inositol phosphate phosphatase activity: ANS66478.1, ANS66479.1, ANS66480.1, ANS68486.1, ANS68487.1, ANS68489.1
Mixed, incl. Carbonic anhydrase, and Sulfate permease family: ANS62451.1, ANS62559.1, ANS63294.1, rbpA-2, ANS64467.1, whiA, ANS64469.1, ANS64470.1, ANS64480.1, ANS64481.1, ANS64511.1, ANS65098.1, ANS65099.1, ANS65100.1, ANS66640.1, ANS66903.1, ANS66904.1, nhaA, ANS66907.1, ANS67554.1, ANS67555.1, ANS67556.1, ANS68671.1, ANS68672.1, ANS68674.1, ANS68675.1, ANS68676.1, ANS68677.1, ANS68678.1, ANS68679.1, ANS68681.1, ANS68682.1, ANS68683.1, ANS68684.1, ANS68685.1, ANS68686.1, ANS68687.1, ANS68688.1, ANS70134.1
Mixed, incl. Sulfate permease family, and Carbonic anhydrase: ANS62451.1, ANS62559.1, ANS63294.1, rbpA-2, ANS64467.1, whiA, ANS64469.1, ANS64470.1, ANS64480.1, ANS64481.1, ANS64511.1, ANS65098.1, ANS65099.1, ANS65100.1, ANS66640.1, ANS66903.1, ANS66904.1, nhaA, ANS66907.1, ANS70134.1
Carbonic anhydrase, and SLC26A/SulP transporter: ANS62451.1, ANS62559.1, ANS65098.1, ANS65099.1, ANS65100.1, ANS66640.1
Mixed, incl. RbpA superfamily, and Homing endonuclease: rbpA-2, whiA, ANS64469.1, ANS64470.1, ANS64480.1, ANS64481.1
Mostly uncharacterized, incl. Band-7 stomatin-like, and aminoacyl-tRNA hydrolase activity: ANS68671.1, ANS68672.1, ANS68674.1, ANS68675.1, ANS68676.1, ANS68677.1, ANS68678.1, ANS68679.1, ANS68681.1, ANS68682.1, ANS68683.1, ANS68684.1, ANS68685.1, ANS68686.1, ANS68687.1, ANS68688.1
Mixed, incl. 5-amino-6-(5-phosphoribosylamino)uracil reductase activity, and SLC26A/SulP transporter: ANS68683.1, ANS68684.1, ANS68685.1, ANS68686.1, ANS68687.1, ANS68688.1
Mixed, incl. aminoacyl-tRNA hydrolase activity, and NodB homology domain: ANS68674.1, ANS68675.1, ANS68676.1, ANS68677.1, ANS68678.1, ANS68679.1
